One subsystem of EMBL GEMs Arthrobacter luteolus NBRC 107841, a genome-scale metabolic model of Arthrobacter luteolus NBRC 107841: 17 reactions and 16 genes.
The model file names no subsystems; reactions are grouped by the subsystem or pathway that their identifiers have in BiGG, VMH, KEGG or MetaCyc, so a group may be only a fragment of its pathway.

1. Allantoate amidinohydrolase  reversible, EC 3.5.3.4
   Allantoate + H2O ⇌ (-)-Ureidoglycolate + Urea  (cytosol)
   Genes: WP_066300039.1

2. Phosphoribosylpyrophosphate synthetase, EC 2.7.6.1
   ATP + Alpha-D-Ribose 5-phosphate ⇌ AMP + H+ + 5-Phospho-alpha-D-ribose 1-diphosphate  (cytosol)
   Genes: WP_066299065.1

3. ATP phosphoribosyltransferase, EC 2.4.2.17
   ATP + 5-Phospho-alpha-D-ribose 1-diphosphate → Diphosphate + 1-(5-Phosphoribosyl)-ATP  (cytosol)
   Genes: WP_066298283.1

4. Phosphoribosyl-ATP pyrophosphatase, EC 3.6.1.31
   H2O + 1-(5-Phosphoribosyl)-ATP → H+ + Diphosphate + 1-(5-Phosphoribosyl)-AMP  (cytosol)
   Genes: WP_066298286.1

5. Phosphoribosyl-AMP cyclohydrolase, EC 3.5.4.19
   H2O + 1-(5-Phosphoribosyl)-AMP → 1-(5-Phosphoribosyl)-5-[(5-phosphoribosylamino)methylideneamino]imidazole-4-carboxamide  (cytosol)
   Genes: WP_066298274.1

6. 1-(5-phosphoribosyl)-5-[(5-phosphoribosylamino)methylideneamino)imidazole-4-carboxamide isomerase, EC 5.3.1.16
   1-(5-Phosphoribosyl)-5-[(5-phosphoribosylamino)methylideneamino]imidazole-4-carboxamide ⇌ 5-[(5-phospho-1-deoxyribulos-1-ylamino)methylideneamino]-1-(5-phosphoribosyl)imidazole-4-carboxamide  (cytosol)
   Genes: WP_066302897.1

7. Imidazole-glycerol-3-phosphate synthase, EC 4.1.3.-
   L-Glutamine + 5-[(5-phospho-1-deoxyribulos-1-ylamino)methylideneamino]-1-(5-phosphoribosyl)imidazole-4-carboxamide → 5-Amino-1-(5-Phospho-D-ribosyl)imidazole-4-carboxamide + D-erythro-1-(Imidazol-4-yl)glycerol 3-phosphate + L-Glutamate + H+  (cytosol)
   Genes: WP_066298281.1

8. Imidazoleglycerol-phosphate dehydratase, EC 4.2.1.19
   D-erythro-1-(Imidazol-4-yl)glycerol 3-phosphate → H2O + 3-(Imidazol-4-yl)-2-oxopropyl phosphate  (cytosol)
   Genes: WP_066302893.1

9. Histidinol-phosphate transaminase, EC 2.6.1.9
   L-Glutamate + 3-(Imidazol-4-yl)-2-oxopropyl phosphate → 2-Oxoglutarate + L-Histidinol phosphate  (cytosol)
   Genes: WP_066302151.1 or WP_066302890.1

10. Histidinol-phosphatase, EC 3.1.3.15
   H2O + L-Histidinol phosphate → L-Histidinol + Phosphate  (cytosol)
   Genes: WP_066301727.1

11. Histidinol dehydrogenase, EC 1.1.1.23
   H2O + L-Histidinol + 2 NAD+ → 3 H+ + L-Histidine + 2 NADH  (cytosol)
   Genes: WP_066301257.1

12. Histidase r, EC 4.3.1.3
   L-Histidine → Ammonium + Urocanate  (cytosol)
   Genes: WP_066302538.1

13. Urocanase, EC 4.2.1.49
   H2O + Urocanate → 4-Imidazolone-5-propanoate  (cytosol)
   Genes: WP_066300037.1

14. Imidazolonepropionase, EC 3.5.2.7
   H2O + 4-Imidazolone-5-propanoate → H+ + N-Formimidoyl-L-glutamate  (cytosol)
   Genes: WP_066300248.1

15. Formimidoylglutamase, EC 3.5.3.8
   H+ + H2O + N-Formimidoyl-L-glutamate → L-Glutamate + Formamide  (cytosol)

16. FORGLUIH, EC 3.5.3.13
   2 H+ + H2O + N-Formimidoyl-L-glutamate → Ammonia + N-Formyl-L-glutamate  (cytosol)
   Genes: WP_083521660.1

17. N-Formyl-L-glutamate amidohydrolase, EC 3.5.1.68
   H2O + N-Formyl-L-glutamate → Formate + L-Glutamate + 2 H+  (cytosol)

Genes: WP_066300039.1, WP_066298283.1, WP_083521660.1, WP_066302538.1, WP_066301257.1, WP_066301727.1, WP_066302151.1, WP_066302890.1, WP_066298281.1, WP_066302893.1, WP_066300248.1, WP_066298274.1, WP_066298286.1, WP_066302897.1, WP_066299065.1, WP_066300037.1

Subsystem: Histidine metabolism